Organism: Arabidopsis lyrata
Source: AlyrataCyc enzyme list, placed on PMN pathways by enzyme name (computationally predicted pathway/genome database)

Reaction steps:
1. sulfite + dioxygen + H2O => hydrogen peroxide + sulfate (EC 1.8.3.1)
   enzyme: sulfite oxidase, encoded by AL3G10220

Genes (1): AL3G10220

Pathway name: sulfite oxidation IV

Identifier: PWY-5326
Pathway class: Sulfite Oxidation
Evidence in the reference record: computational

Summary (from the reference record of this pathway):
General background: Sulfite is generated endogenously by the metabolism of sulfur-containing amino acids such as methionine and cysteine. In addition, sulfite is formed from sulfur dioxide, an environmental pollutant, and is provided exogenously, either as a constituent of certain fruits, or as a preservative in dried fruits, vegetables and wine [PMID 8586770] [PMID 16407262]. Sulfite in excess will cause damage to the organism, by breaking disulfide bridges (sulfitolysis), forming metabolic inhibitors such as hydroxysulfonates and interfere with the availability of essential cations required for nutrition. About the pathway: Sulfite oxidation is different in plants and animals. In vertebrates the role of sulfite oxidation lays in the detoxification of sulfite derived from the decomposition of sulfur-containing amino acids. Plants assimilate sulfur by reducing sulfate via sulfite to sulfide to form cysteine. One major point is the different location of sulfite oxidase (SO). The enzyme is found in vertebrates in the mitochondria whereas the plant SO has been localized to the peroxisome [PMID 15653809]. Sulfite oxidation constitutes a converse pathway to sulfate assimilation which has been found in chloroplasts. Therefore, peroxisomal sulfite detoxification solves the problem of having two counteracting pathways in the same cell compartment [PMID 16307306]. In contrast to its animal counterpart SO lacks the heme domain, hence being the only known Mo enzyme that possesses no other redox-active centers [PMID 11598126]. It has been demonstrated that the reaction catalyzed by sulfite oxidase involves the conversion of molecular oxygen into hydrogen peroxide [PMID 16407262]. While sulfite produced during the process of sulfate assimilation is fast converted into sulfide, SO has been discussed to serve as 'safety valve' to detoxify increased levels of sulfite [PMID 16307306] which would be harmful to plants. Under such conditions (high sulfite concentration) the catalase in the peroxisomes is inhibited and excess hydrogen peroxide adds sulfite oxidizing capacities in a non-enzymatically way, hence both enzymatic and non-enzymatic steps are involved in the sulfite oxidation in plants [PMID 16407262].
